# Biosynthesis of various plant secondary metabolites - Pontibacter sp. SGAir0037
KEGG pathway pont00999
Organism: Pontibacter sp. SGAir0037 (Prokaryotes > Bacteria > Bacteroidota > Pontibacter)
Genes are placed on KEGG's reference pathway by orthology. The organism may not use every step.
Only part of this genome's gene assignments is listed here.
Class: Metabolism > Biosynthesis of other secondary metabolites

Reactions:
* cis-beta-D-Glucosyl-2-hydroxycinnamate => cis-2-Hydroxycinnamate. cis-beta-D-Glucosyl-2-hydroxycinnamate + H2O <=> cis-2-Hydroxycinnamate + D-Glucose (R04998, EC 3.2.1.21). Catalysed by beta-glucosidase: C1N53_02410, C1N53_07765, C1N53_13520.
